superpathway of L-threonine biosynthesis

Organism: Synechococcus sp. PCC 11901
Source: CyanoCyc_PCC11901 (gene list; steps from MetaCyc) (computationally predicted pathway/genome database)

Identifier: THRESYN-PWY
Pathway class: L-threonine Biosynthesis
Part of: superpathway of L-lysine, L-threonine and L-methionine biosynthesis I
Sub-pathways: L-aspartate biosynthesis; L-threonine biosynthesis; L-homoserine biosynthesis
Expected taxonomic range: Fungi; Viridiplantae; Bacteria; Archaea
References: PMID 11368768, 13129211, 6150934

Summary (from the reference record of this pathway):
The overall superpathway of threonine biosynthesis as shown here covers the entire process of converting the central energy metabolism molecule oxaloacetate into threonine.

This pathway is regulated at multiple points by its end product, both via enzyme inhibition and attenuation. Attenuation in response to isoleucine and threonine represses the second, fourth, fifth, and sixth steps in this pathway. In addition, the enzymatic activity of ThrA is inhibited by threonine, regulating flux through the second and fourth steps in the pathway.

The presence of three enzymes carrying out the second step and two enzymes carrying out the fourth step in the threonine biosynthesis pathway reflects the many downstream products that depend on those reaction steps. Look at the superpathway of L-lysine, L-threonine and L-methionine biosynthesis I for a full explanation of the overarching regulatory relationships affecting these pathway steps.

Reactions in order:
[L-aspartate biosynthesis]
1. oxaloacetate + L-glutamate <=> L-aspartate + 2-oxoglutarate (EC 2.6.1.1; ASPAMINOTRANS-RXN)
[L-homoserine biosynthesis]
2. L-aspartate + ATP => L-aspartyl-4-phosphate + ADP (EC 2.7.2.4; ASPARTATEKIN-RXN)
3. L-aspartyl-4-phosphate + NADPH + H+ <=> L-aspartate 4-semialdehyde + phosphate + NADP+ (EC 1.2.1.11; ASPARTATE-SEMIALDEHYDE-DEHYDROGENASE-RXN)
4. L-aspartate 4-semialdehyde + NAD(P)H + H+ => L-homoserine + NAD(P)+ (EC 1.1.1.3; HOMOSERDEHYDROG-RXN)
[L-threonine biosynthesis]
5. L-homoserine + ATP => H+ + O-phospho-L-homoserine + ADP (EC 2.7.1.39; HOMOSERKIN-RXN)
6. O-phospho-L-homoserine + H2O => phosphate + L-threonine (EC 4.2.3.1; THRESYN-RXN)

Genes (7): FEK30_RS10510, FEK30_RS10550, FEK30_RS14905, FEK30_RS04500, FEK30_RS11205, FEK30_RS05490, FEK30_RS15175
